Organism: Williamsia limnetica. Proteins placed by automatic annotation (unreviewed entries).

Sub-pathway: D-glyceraldehyde 3-phosphate and glycerone phosphate from D-glucose
Step 2 of 4: glucose-6-phosphate isomerase (EC 5.3.1.9). Genes: pgi (DFR67_103265, A0A318RM28)
  alpha-D-glucose 6-phosphate = beta-D-fructose 6-phosphate [RHEA:11816]
Step 3 of 4: 6-phosphofructokinase (EC 2.7.1.11); tagatose-6-phosphate kinase (EC 2.7.1.144). Genes: pfkA (DFR67_110238, A0A318RM89)
  beta-D-fructose 6-phosphate + ATP = beta-D-fructose 1,6-bisphosphate + ADP + H(+) [RHEA:16109]
  D-tagatofuranose 6-phosphate + ATP = D-tagatofuranose 1,6-bisphosphate + ADP + H(+) [RHEA:12420]
Step 4 of 4: fructose-bisphosphate aldolase (EC 4.1.2.13). Genes: DFR67_10251 (A0A318RPQ9)
  beta-D-fructose 1,6-bisphosphate = D-glyceraldehyde 3-phosphate + dihydroxyacetone phosphate [RHEA:14729]

Sub-pathway: D-glyceraldehyde 3-phosphate from glycerone phosphate
Step 1 of 1: triose-phosphate isomerase (EC 5.3.1.1). Genes: tpiA (DFR67_101406, A0A318S8A9)
  D-glyceraldehyde 3-phosphate = dihydroxyacetone phosphate [RHEA:18585]

Sub-pathway: pyruvate from D-glyceraldehyde 3-phosphate
Step 2 of 5: phosphoglycerate kinase (EC 2.7.2.3). Genes: pgk (DFR67_101407, A0A318RUP4)
  (2R)-3-phosphoglycerate + ATP = (2R)-3-phospho-glyceroyl phosphate + ADP [RHEA:14801]
Step 3 of 5: phosphoglycerate mutase (2,3-diphosphoglycerate-dependent) (EC 5.4.2.11); phosphoglycerate mutase (2,3-diphosphoglycerate-independent) (EC 5.4.2.12). Genes: gpmA (DFR67_102204, A0A318RS48)
  (2R)-2-phosphoglycerate = (2R)-3-phosphoglycerate [RHEA:15901]
Step 4 of 5: phosphopyruvate hydratase (EC 4.2.1.11). Genes: eno (DFR67_10339, A0A318S4P2)
  (2R)-2-phosphoglycerate = phosphoenolpyruvate + H2O [RHEA:10164]
Step 5 of 5: pyruvate kinase (EC 2.7.1.40). Genes: DFR67_109103 (A0A318RJP2)
  pyruvate + ATP = phosphoenolpyruvate + ADP + H(+) [RHEA:18157]

Pathway: glycolysis (carbohydrate degradation) in Williamsia limnetica.
